Benzoate degradation - Marinithermus hydrothermalis
KEGG pathway mhd00362
Organism: Marinithermus hydrothermalis (Prokaryotes > Bacteria > Deinococcota > Marinithermus)
Genes are placed on KEGG's reference pathway by orthology. The organism may not use every step.
Class: Metabolism > Xenobiotics biodegradation and metabolism

## Reactions
- 2-Oxo-2,3-dihydrofuran-5-acetate => 3-Oxoadipate. 2-Oxo-2,3-dihydrofuran-5-acetate + H2O <=> 3-Oxoadipate (R02991, EC 3.1.1.24). Catalysed by 3-oxoadipate enol-lactonase: Marky_2146.
- Catechol => 2-Hydroxymuconate semialdehyde. Catechol + Oxygen <=> 2-Hydroxymuconate semialdehyde (R00816, EC 1.13.11.2). Catalysed by catechol 2,3-dioxygenase: Marky_0712.
- 3-Oxoadipyl-CoA => Succinyl-CoA + Acetyl-CoA. Succinyl-CoA + Acetyl-CoA <=> CoA + 3-Oxoadipyl-CoA (R00829, EC 2.3.1.16). Catalysed by acetyl-CoA acyltransferase: Marky_0041, Marky_1386.
- 2-Carboxy-2,5-dihydro-5-oxofuran-2-acetate <=> 2-Oxo-2,3-dihydrofuran-5-acetate. 2-Carboxy-2,5-dihydro-5-oxofuran-2-acetate <=> 2-Oxo-2,3-dihydrofuran-5-acetate + CO2 (R03470, EC 4.1.1.44). Catalysed by 4-carboxymuconolactone decarboxylase: Marky_0435, Marky_1843.
- 3-Hydroxypimeloyl-CoA => 3-Oxopimeloyl-CoA. 3-Hydroxypimeloyl-CoA + NAD+ <=> 3-Oxopimeloyl-CoA + NADH + H+ (R05305, EC 1.1.1.35). Catalysed by 3-hydroxyacyl-CoA dehydrogenase: Marky_1387.
- 3-Oxopimeloyl-CoA => Glutaryl-CoA. 3-Oxopimeloyl-CoA + CoA <=> Glutaryl-CoA + Acetyl-CoA (R05586, EC 2.3.1.16). Catalysed by acetyl-CoA acyltransferase: Marky_0041, Marky_1386.
- Glutaryl-CoA => Crotonoyl-CoA. Glutaryl-CoA + Electron-transferring flavoprotein <=> Crotonoyl-CoA + Reduced electron-transferring flavoprotein + CO2 (R02488, EC 1.3.8.6). Catalysed by glutaryl-CoA dehydrogenase: Marky_1588.
- Crotonoyl-CoA => (S)-3-Hydroxybutanoyl-CoA. (S)-3-Hydroxybutanoyl-CoA <=> Crotonoyl-CoA + H2O (R03026, EC 4.2.1.17). Catalysed by enoyl-CoA hydratase: Marky_1278.
- (S)-3-Hydroxybutanoyl-CoA => Acetoacetyl-CoA. (S)-3-Hydroxybutanoyl-CoA + NADP+ <=> Acetoacetyl-CoA + NADPH + H+ (R01976, EC 1.1.1.157). Catalysed by 3-hydroxybutyryl-CoA dehydrogenase: Marky_0879, Marky_1267.
- Acetoacetyl-CoA => Acetyl-CoA. 2 Acetyl-CoA <=> CoA + Acetoacetyl-CoA (R00238, EC 2.3.1.16, 2.3.1.9). Catalysed by acetyl-CoA C-acetyltransferase: Marky_1055; acetyl-CoA acyltransferase: Marky_0041, Marky_1386.
- 3-Sulfocatechol => 2-Hydroxymuconate. 3-Sulfocatechol + Oxygen + H2O <=> 2-Hydroxymuconate + Sulfite (R07795, EC 1.13.11.2). Catalysed by catechol 2,3-dioxygenase: Marky_0712.
